# Glycerolipid metabolism - Leclercia adecarboxylata
KEGG pathway lax00561
Organism: Leclercia adecarboxylata (Prokaryotes > Bacteria > Enterobacteria > Leclercia)
Projected from a reference pathway through KEGG orthologs, so not all of it need apply to this organism.
Class: Metabolism > Lipid metabolism

[Reactions]
sn-Glycerol 3-phosphate => 1-Acyl-sn-glycerol 3-phosphate. sn-Glycerol 3-phosphate + Acyl-CoA <=> 1-Acyl-sn-glycerol 3-phosphate + CoA (R00851, EC 2.3.1.15). Catalysed by glycerol-3-phosphate O-acyltransferase: APT61_20955.
1-Acyl-sn-glycerol 3-phosphate => Phosphatidate. Phosphatidate + CoA <=> 1-Acyl-sn-glycerol 3-phosphate + Acyl-CoA (R02241, EC 2.3.1.51). Catalysed by 1-acyl-sn-glycerol-3-phosphate acyltransferase: APT61_03690.
Glycerol => sn-Glycerol 3-phosphate. ATP + Glycerol <=> ADP + sn-Glycerol 3-phosphate (R00847, EC 2.7.1.30). Catalysed by glycerol kinase: glpK (APT61_00525), APT61_16725.
Acyl phosphate + sn-Glycerol 3-phosphate => 1-Acyl-sn-glycerol 3-phosphate. Acyl phosphate + sn-Glycerol 3-phosphate <=> 1-Acyl-sn-glycerol 3-phosphate + Orthophosphate (R12241, EC 2.3.1.275). Catalysed by acyl phosphate:glycerol-3-phosphate acyltransferase: APT61_03510.
1,2-Diacyl-sn-glycerol => Phosphatidate. ATP + 1,2-Diacyl-sn-glycerol <=> ADP + Phosphatidate (R02240, EC 2.7.1.107). Catalysed by diacylglycerol kinase (ATP): APT61_20950.
Digalactosyl-diacylglycerol => 1,2-Diacyl-3-beta-D-galactosyl-sn-glycerol. Digalactosyl-diacylglycerol + H2O <=> 1,2-Diacyl-3-beta-D-galactosyl-sn-glycerol + D-Galactose (R04470, EC 3.2.1.22). Catalysed by alpha-galactosidase: APT61_00385.
Glycerol <=> Glycerone. Glycerol + NAD+ <=> Glycerone + NADH + H+ (R01034, EC 1.1.1.6). Catalysed by glycerol dehydrogenase: gldA (APT61_00620).
Glycerone => Glycerone phosphate. ATP + Glycerone <=> ADP + Glycerone phosphate (R01011, EC 2.7.1.29). Catalysed by glycerone kinase: APT61_02565.
D-Glyceraldehyde <=> D-Glycerate. D-Glyceraldehyde + NAD+ + H2O <=> D-Glycerate + NADH + H+ (R01752, EC 1.2.1.3). Catalysed by aldehyde dehydrogenase (NAD+): APT61_19590.
D-Glycerate => 2-Phospho-D-glycerate. D-Glycerate + ATP <=> 2-Phospho-D-glycerate + ADP (R08572, EC 2.7.1.165). Catalysed by glycerate 2-kinase: APT61_02945, APT61_04605.
Glycerol <=> D-Glyceraldehyde. Glycerol + NADP+ <=> D-Glyceraldehyde + NADPH + H+ (R01041, EC 1.1.1.2). Catalysed by alcohol dehydrogenase (NADP+): APT61_17750.
Acyl-[acyl-carrier protein] => Acyl phosphate. Acyl-[acyl-carrier protein] + Orthophosphate <=> Acyl phosphate + Acyl-carrier protein (R12240, EC 2.3.1.274). Catalysed by phosphate acyltransferase: APT61_14000.
